Flavin biosynthesis

Organism: Cucumis melo
Source: Plant Reactome R-CML-1119379; GO: FAD biosynthetic process (GO:0006747)

Inferred computationally, by protein orthology, from the curated rice pathway; names of forms and residue numbers follow that pathway's proteins.

Part of: Cofactor biosyntheses

Steps, following the curated links (steps without a link are placed after those that make their inputs):

Step 1: riboflavin synthase
Reaction: 6,7-dimethyl-8-(1-D-ribityl)lumazine → 5-amino-6-ribitylamino-2,4(1H,3H)-pyrimidinedione + RIB
Takes place in: cytosol
Catalyst: LOC103488575, riboflavin synthase activity (EC 2.5.1.9)
Where:
  5-amino-6-ribitylamino-2,4(1H,3H)-pyrimidinedione = 5-amino-6-(D-ribitylamino)uracil
  RIB = riboflavin(1-)
Next: step 2

Step 2: riboflavin kinase
Reaction: RIB + ATP → FMN + ADP
Takes place in: cytosol
Catalyst: riboflavin kinase, riboflavin kinase activity (EC 2.7.1.26)
Where:
  riboflavin kinase = any of LOC103485993, MELO3C011756.2
Next: step 3

Step 3: FAD synthetase
Reaction: FMN + ATP → FAD + PPi
Takes place in: cytosol
Catalyst: MELO3C011756.2, FMN adenylyltransferase activity (EC 2.7.7.2)

Step 4: GTP cyclohydrolase II
Reaction: 3 H2O + GTP → 2,5-diamino-6-(ribosylamino)-4-(3H)-pyrimidinone 5'-phosphate + PPi + HCOOH
Takes place in: cytosol
Catalyst: Homologues of riboflavin biosynthesis protein ribAB (LOC_OS02G36340.1), GTP cyclohydrolase II activity (EC 3.5.4.25)
Where:
  2,5-diamino-6-(ribosylamino)-4-(3H)-pyrimidinone 5'-phosphate = 2,5-diamino-4-hydroxy-6-(5-phosphoribosylamino)pyrimidine
  HCOOH = formate
  Homologues of riboflavin biosynthesis protein ribAB (LOC_OS02G36340.1) = any of LOC103501159, LOC103488598, MELO3C024826.2

Genes (6): LOC103485993, LOC103488575, LOC103488598, LOC103501159, MELO3C011756.2, MELO3C024826.2